Organism: Hapsidospora chrysogenum ATCC 11550. Proteins placed by automatic annotation (unreviewed entries).

Other members. Genes: ACRE_027260 (A0A086TAN7)

Pathway: D-xylose degradation (carbohydrate metabolism) in Hapsidospora chrysogenum ATCC 11550.
